CTP biosynthesis via salvage pathway in Aspergillus nomiae NRRL 13137

Class: Pyrimidine metabolism. Proteins placed by automatic annotation (unreviewed entries).

Sub-pathway: CTP from cytidine
Step 1 of 3: uridine/cytidine kinase (EC 2.7.1.48). Genes: ANOM_003319 (A0A0L1J9I8)
  cytidine + ATP = CMP + ADP + H(+) [RHEA:24674]
  uridine + ATP = UMP + ADP + H(+) [RHEA:16825]
